Beta-ketoadipate pathway in Pseudogemmobacter humi

Class: Aromatic compound metabolism. Proteins placed by automatic annotation (unreviewed entries).

Sub-pathway: 5-oxo-4,5-dihydro-2-furylacetate from catechol
Step 1 of 3: catechol 1,2-dioxygenase (EC 1.13.11.1). Genes: catA (XINFAN_00827, A0A3P5WM44)
  catechol + O2 = cis,cis-muconate + 2 H(+) [RHEA:23852]
Step 3 of 3: muconolactone Delta-isomerase (EC 5.3.3.4). Genes: catC (XINFAN_00828, A0A3P5WLR7)
  (S)-muconolactone = (4,5-dihydro-5-oxofuran-2-yl)-acetate [RHEA:12348]
